A KEGG organism pathway
Organism: Avibacterium volantium (Prokaryotes > Bacteria > other Gammaproteobacteria > Avibacterium)
The steps and any description are KEGG's general ones. This genome's genes are matched to them by orthology.

Reactions
  UDP-N-acetyl-alpha-D-glucosamine => UDP-N-acetyl-3-(1-carboxyvinyl)-D-glucosamine. Phosphoenolpyruvate + UDP-N-acetyl-alpha-D-glucosamine <=> UDP-N-acetyl-3-(1-carboxyvinyl)-D-glucosamine + Orthophosphate (R00660, EC 2.5.1.7). Catalysed by UDP-N-acetylglucosamine 1-carboxyvinyltransferase: murA (NCTC3438_01863).
  UDP-N-acetyl-3-(1-carboxyvinyl)-D-glucosamine => UDP-N-acetylmuramate. UDP-N-acetylmuramate + NAD+ <=> UDP-N-acetyl-3-(1-carboxyvinyl)-D-glucosamine + NADH + H+ (R03191, EC 1.3.1.98). Catalysed by UDP-N-acetylmuramate dehydrogenase: murB (NCTC3438_00228).
  UDP-N-acetylmuramate => UDP-N-acetylmuramoyl-L-alanine. ATP + UDP-N-acetylmuramate + L-Alanine <=> ADP + Orthophosphate + UDP-N-acetylmuramoyl-L-alanine (R03193, EC 6.3.2.8). Catalysed by UDP-N-acetylmuramate--alanine ligase: murC (NCTC3438_00981).
  UDP-N-acetylmuramoyl-L-alanine => UDP-N-acetylmuramoyl-L-alanyl-D-glutamate. ATP + UDP-N-acetylmuramoyl-L-alanine + D-Glutamate <=> ADP + Orthophosphate + UDP-N-acetylmuramoyl-L-alanyl-D-glutamate (R02783, EC 6.3.2.9). Catalysed by UDP-N-acetylmuramoylalanine--D-glutamate ligase: murD (NCTC3438_00978).
  UDP-N-acetylmuramoyl-L-alanyl-gamma-D-glutamyl-L-lysine + D-Alanyl-D-alanine => UDPMurNAc(oyl-L-Ala-D-gamma-Glu-L-Lys-D-Ala-D-Ala). ATP + UDP-N-acetylmuramoyl-L-alanyl-gamma-D-glutamyl-L-lysine + D-Alanyl-D-alanine <=> ADP + Orthophosphate + UDPMurNAc(oyl-L-Ala-D-gamma-Glu-L-Lys-D-Ala-D-Ala) (R04573, EC 6.3.2.10). Catalysed by UDP-N-acetylmuramoyl-tripeptide--D-alanyl-D-alanine ligase: murF (NCTC3438_00976).
  UDPMurNAc(oyl-L-Ala-D-gamma-Glu-L-Lys-D-Ala-D-Ala) + di-trans,poly-cis-Undecaprenyl phosphate => MurAc(oyl-L-Ala-D-gamma-Glu-L-Lys-D-Ala-D-Ala)-diphospho-undecaprenol. UDPMurNAc(oyl-L-Ala-D-gamma-Glu-L-Lys-D-Ala-D-Ala) + di-trans,poly-cis-Undecaprenyl phosphate <=> UMP + MurAc(oyl-L-Ala-D-gamma-Glu-L-Lys-D-Ala-D-Ala)-diphospho-undecaprenol (R05629, EC 2.7.8.13). Catalysed by phospho-N-acetylmuramoyl-pentapeptide-transferase: mraY (NCTC3438_00977).
  MurAc(oyl-L-Ala-D-gamma-Glu-L-Lys-D-Ala-D-Ala)-diphospho-undecaprenol => Undecaprenyl-diphospho-N-acetylmuramoyl-(N-acetylglucosamine)-L-alanyl-gamma-D-glutamyl-L-lysyl-D-alanyl-D-alanine. MurAc(oyl-L-Ala-D-gamma-Glu-L-Lys-D-Ala-D-Ala)-diphospho-undecaprenol + UDP-N-acetyl-alpha-D-glucosamine <=> Undecaprenyl-diphospho-N-acetylmuramoyl-(N-acetylglucosamine)-L-alanyl-gamma-D-glutamyl-L-lysyl-D-alanyl-D-alanine + UDP (R05662, EC 2.4.1.227). Catalysed by UDP-N-acetylglucosamine--N-acetylmuramyl-(pentapeptide) pyrophosphoryl-undecaprenol N-acetylglucosamine transferase: murG (NCTC3438_00980).
  UDP-N-acetylmuramoyl-L-alanyl-D-glutamate => UDP-N-acetylmuramoyl-L-alanyl-gamma-D-glutamyl-meso-2,6-diaminopimelate. ATP + UDP-N-acetylmuramoyl-L-alanyl-D-glutamate + meso-2,6-Diaminoheptanedioate <=> ADP + Orthophosphate + UDP-N-acetylmuramoyl-L-alanyl-gamma-D-glutamyl-meso-2,6-diaminopimelate (R02788, EC 6.3.2.13). Catalysed by UDP-N-acetylmuramoyl-L-alanyl-D-glutamate--2,6-diaminopimelate ligase: murE (NCTC3438_00975).
  UDP-N-acetylmuramoyl-L-alanyl-gamma-D-glutamyl-meso-2,6-diaminopimelate + D-Alanyl-D-alanine => UDP-N-acetylmuramoyl-L-alanyl-D-glutamyl-6-carboxy-L-lysyl-D-alanyl-D-alanine. ATP + UDP-N-acetylmuramoyl-L-alanyl-gamma-D-glutamyl-meso-2,6-diaminopimelate + D-Alanyl-D-alanine <=> ADP + Orthophosphate + UDP-N-acetylmuramoyl-L-alanyl-D-glutamyl-6-carboxy-L-lysyl-D-alanyl-D-alanine (R04617, EC 6.3.2.10). Catalysed by UDP-N-acetylmuramoyl-tripeptide--D-alanyl-D-alanine ligase: murF.
  UDP-N-acetylmuramoyl-L-alanyl-D-glutamyl-6-carboxy-L-lysyl-D-alanyl-D-alanine + di-trans,poly-cis-Undecaprenyl phosphate => Undecaprenyl-diphospho-N-acetylmuramoyl-L-alanyl-D-glutamyl-meso-2,6-diaminopimeloyl-D-alanyl-D-alanine. UDP-N-acetylmuramoyl-L-alanyl-D-glutamyl-6-carboxy-L-lysyl-D-alanyl-D-alanine + di-trans,poly-cis-Undecaprenyl phosphate <=> UMP + Undecaprenyl-diphospho-N-acetylmuramoyl-L-alanyl-D-glutamyl-meso-2,6-diaminopimeloyl-D-alanyl-D-alanine (R05630, EC 2.7.8.13). Catalysed by phospho-N-acetylmuramoyl-pentapeptide-transferase: mraY.
  Undecaprenyl-diphospho-N-acetylmuramoyl-L-alanyl-D-glutamyl-meso-2,6-diaminopimeloyl-D-alanyl-D-alanine => Undecaprenyl-diphospho-N-acetylmuramoyl-(N-acetylglucosamine)-L-alanyl-D-glutamyl-meso-2,6-diaminopimeloyl-D-alanyl-D-alanine. Undecaprenyl-diphospho-N-acetylmuramoyl-L-alanyl-D-glutamyl-meso-2,6-diaminopimeloyl-D-alanyl-D-alanine + UDP-N-acetyl-alpha-D-glucosamine <=> Undecaprenyl-diphospho-N-acetylmuramoyl-(N-acetylglucosamine)-L-alanyl-D-glutamyl-meso-2,6-diaminopimeloyl-D-alanyl-D-alanine + UDP (R05032, EC 2.4.1.227). Catalysed by UDP-N-acetylglucosamine--N-acetylmuramyl-(pentapeptide) pyrophosphoryl-undecaprenol N-acetylglucosamine transferase: murG.
  UDP-N-acetyl-3-(1-carboxyvinyl)-D-glucosamine => UDP-N-acetylmuramate. UDP-N-acetylmuramate + NADP+ <=> UDP-N-acetyl-3-(1-carboxyvinyl)-D-glucosamine + NADPH + H+ (R03192, EC 1.3.1.98). Catalysed by UDP-N-acetylmuramate dehydrogenase: murB.
  D-Alanine <=> D-Alanyl-D-alanine. ATP + 2 D-Alanine <=> ADP + Orthophosphate + D-Alanyl-D-alanine (R01150, EC 6.3.2.4). Catalysed by D-alanine-D-alanine ligase: ddlB (NCTC3438_00982).
  trans,trans-Farnesyl diphosphate => di-trans,poly-cis-Undecaprenyl diphosphate. trans,trans-Farnesyl diphosphate + 8 Isopentenyl diphosphate <=> di-trans,poly-cis-Undecaprenyl diphosphate + 8 Diphosphate (R06447, EC 2.5.1.31). Catalysed by undecaprenyl diphosphate synthase: uppS (NCTC3438_00882).

Other genes on the map
  pbpD (NCTC3438_01213): Penicillin-binding protein 4 precursor [K03814; EC 2.4.99.28]
  mrcA (NCTC3438_02133): Penicillin-binding protein A [K05366; EC 2.4.99.28, 3.4.16.4]
  mrcB (NCTC3438_01019): Murein polymerase [K05365; EC 2.4.99.28, 3.4.16.4]
  penA (NCTC3438_00858): Penicillin-binding protein 2 [K05515; EC 3.4.16.4]
  ftsI (NCTC3438_00974): Peptidoglycan synthase FtsI precursor [K03587; EC 3.4.16.4]
  dacA (NCTC3438_00855): D-alanyl-D-alanine carboxypeptidase dacA precursor [K07258; EC 3.4.16.4]
  dacB (NCTC3438_01314): D-alanyl-D-alanine carboxypeptidase dacB precursor [K07259; EC 3.4.16.4, 3.4.21.-]

The pathway described above: Peptidoglycan biosynthesis - Avibacterium volantium
KEGG pathway avt00550
Class: Metabolism > Glycan biosynthesis and metabolism
